Isoleucine, leucine, valine biosynthesis in Capillimicrobium parvum 0166 1

Genome GCF_021172045.1 (Actinomycetota); 10 of 11 orthologous groups present.

- IlvA, Threonine deaminase (COG1171; EC 4.3.1.19): DSM104329_RS07395 (WP_259316193.1, 304 aa), DSM104329_RS08825 (WP_259315063.1, 404 aa), DSM104329_RS08965 (WP_259315090.1, 354 aa)
  L-threonine = 2-oxobutanoate + NH4(+)
- IlvB, Acetolactate synthase large subunit (COG0028; EC 2.2.1.6): DSM104329_RS00130 (WP_259313358.1, 579 aa), DSM104329_RS01320 (WP_259313590.1, 558 aa), DSM104329_RS01670 (WP_259313657.1, 554 aa), DSM104329_RS05300 (WP_259314351.1, 546 aa), DSM104329_RS05530 (WP_259314396.1, 555 aa), DSM104329_RS13270 (WP_259315921.1, 558 aa), DSM104329_RS23875 (WP_259312361.1, 596 aa), DSM104329_RS25515 (WP_259312680.1, 558 aa), DSM104329_RS27265 (WP_259313022.1, 544 aa), DSM104329_RS28240 (WP_259313211.1, 549 aa)
  2 pyruvate + H(+) = (2S)-2-acetolactate + CO2
- IlvH, Acetolactate synthase small subunit (COG0440; EC 2.2.1.6): DSM104329_RS13275 (WP_259315922.1, 185 aa)
  2 pyruvate + H(+) = (2S)-2-acetolactate + CO2
- IlvC, Ketol-acid reductoisomerase (COG0059; EC 1.1.1.86): DSM104329_RS13335 (WP_259315934.1, 329 aa)
  (1) (2R)-2,3-dihydroxy-3-methylbutanoate + NADP(+) = (2S)-2-acetolactate + NADPH + H(+). (2) (2R,3R)-2,3-dihydroxy-3-methylpentanoate + NADP(+) = (S)-2-ethyl-2-hydroxy-3-oxobutanoate + NADPH + H(+)
- IlvD, Dihydroxyacid dehydratase (COG0129; EC 4.2.1.9): DSM104329_RS11305 (WP_259315542.1, 571 aa), DSM104329_RS19285 (WP_259311477.1, 624 aa)
  (2R)-2,3-dihydroxy-3-methylbutanoate = 3-methyl-2-oxobutanoate + H2O
- LeuA, Isopropylmalate synthase (COG0119; EC 2.3.3.13): DSM104329_RS06225 (WP_259314533.1, 341 aa), DSM104329_RS09325 (WP_259315162.1, 307 aa), DSM104329_RS13425 (WP_259315951.1, 520 aa), DSM104329_RS13465 (WP_259315959.1, 517 aa), DSM104329_RS23290 (WP_259312250.1, 403 aa), DSM104329_RS23370 (WP_259312266.1, 340 aa), DSM104329_RS27775 (WP_259313122.1, 325 aa), DSM104329_RS27955 (WP_259313158.1, 301 aa)
  3-methyl-2-oxobutanoate + acetyl-CoA + H2O = (2S)-2-isopropylmalate + CoA + H(+)
- LeuC, 3-isopropylmalate dehydratase large subunit (COG0065; EC 4.2.1.33): DSM104329_RS13445 (WP_259315955.1, 452 aa), DSM104329_RS27930 (WP_259313153.1, 426 aa)
  (2R,3S)-3-isopropylmalate = (2S)-2-isopropylmalate
- LeuD, 3-isopropylmalate dehydratase small subunit (COG0066; EC 4.2.1.33): DSM104329_RS13450 (WP_259315956.1, 190 aa), DSM104329_RS27935 (WP_259313154.1, 170 aa)
  (2R,3S)-3-isopropylmalate = (2S)-2-isopropylmalate
- IlvE, Branched-chain amino acid aminotransferase (COG0115; EC 2.6.1.42): DSM104329_RS11755 (WP_259315631.1, 304 aa), DSM104329_RS13460 (WP_259315958.1, 311 aa), DSM104329_RS14590 (WP_259310573.1, 312 aa), DSM104329_RS19085 (WP_259311441.1, 685 aa)
  L-leucine + 2-oxoglutarate = 4-methyl-2-oxopentanoate + L-glutamate
- AspB, Alanine aminotransferase (COG0436; EC 2.6.1.2): DSM104329_RS09070 (WP_259315111.1, 377 aa), DSM104329_RS15380 (WP_259310727.1, 378 aa)
  L-alanine + 2-oxoglutarate = pyruvate + L-glutamate
Not found in this genome: TyrB (COG1448)
